Terpenoid backbone biosynthesis - Rhizobium rhizogenes K84
KEGG pathway ara00900
Organism: Rhizobium rhizogenes K84 (Prokaryotes > Bacteria > Alphaproteobacteria > Rhizobium)
Genes are placed on KEGG's reference pathway by orthology. The organism may not use every step.
Class: Metabolism > Metabolism of terpenoids and polyketides

Terpenoids, also known as isoprenoids, are a large class of natural products consisting of isoprene (C5) units. There are two biosynthetic pathways, the mevalonate pathway and the non-mevalonate pathway or the MEP/DOXP pathway, for the terpenoid building blocks: isopentenyl diphosphate (IPP) and dimethylallyl diphosphate (DMAPP). The action of prenyltransferases then generates higher-order building blocks: geranyl diphosphate (GPP), farsenyl diphosphate (FPP), and geranylgeranyl diphosphate (GGPP), which are the precursors of monoterpenoids (C10), sesquiterpenoids (C15), and diterpenoids (C20), respectively. Condensation of these building blocks gives rise to the precursors of sterols (C30) and carotenoids (C40). The MEP/DOXP pathway is absent in higher animals and fungi, but in green plants the MEP/DOXP and mevalonate pathways co-exist in separate cellular compartments. The MEP/DOXP pathway, operating in the plastids, is responsible for the formation of essential oil monoterpenes and linalyl acetate, some sesquiterpenes, diterpenes, and carotenoids and phytol. The mevalonate pathway, operating in the cytosol, gives rise to triterpenes, sterols, and most sesquiterpenes.

C5 isoprenoid biosynthesis, non-mevalonate pathway (module M00096, partly present)
1) D-Glyceraldehyde 3-phosphate + Pyruvate <=> 1-Deoxy-D-xylulose 5-phosphate. Pyruvate + D-Glyceraldehyde 3-phosphate <=> 1-Deoxy-D-xylulose 5-phosphate + CO2 (R05636, EC 2.2.1.7). Catalysed by 1-deoxy-D-xylulose-5-phosphate synthase: dxs (Arad_1198).
2) 1-Deoxy-D-xylulose 5-phosphate => 2-C-Methyl-D-erythritol 4-phosphate. 2-C-Methyl-D-erythritol 4-phosphate + NADP+ <=> 1-Deoxy-D-xylulose 5-phosphate + NADPH + H+ (R05688, EC 1.1.1.267). Catalysed by 1-deoxy-D-xylulose-5-phosphate reductoisomerase: dxr (Arad_4263).
3) 2-C-Methyl-D-erythritol 4-phosphate => 4-(Cytidine 5'-diphospho)-2-C-methyl-D-erythritol. 2-C-Methyl-D-erythritol 4-phosphate + CTP <=> 4-(Cytidine 5'-diphospho)-2-C-methyl-D-erythritol + Diphosphate (R05633, EC 2.7.7.60). Catalysed by 2-C-methyl-D-erythritol 4-phosphate cytidylyltransferase / 2-C-methyl-D-erythritol 2,4-cyclodiphosphate synthase: ispD (Arad_2262).
4) 4-(Cytidine 5'-diphospho)-2-C-methyl-D-erythritol => 2-Phospho-4-(cytidine 5'-diphospho)-2-C-methyl-D-erythritol. 4-(Cytidine 5'-diphospho)-2-C-methyl-D-erythritol + ATP <=> 2-Phospho-4-(cytidine 5'-diphospho)-2-C-methyl-D-erythritol + ADP (R05634, EC 2.7.1.148). Catalysed by 4-diphosphocytidyl-2-C-methyl-D-erythritol kinase: ispE (Arad_1130).
5) 2-Phospho-4-(cytidine 5'-diphospho)-2-C-methyl-D-erythritol => 2-C-Methyl-D-erythritol 2,4-cyclodiphosphate. 2-Phospho-4-(cytidine 5'-diphospho)-2-C-methyl-D-erythritol <=> 2-C-Methyl-D-erythritol 2,4-cyclodiphosphate + CMP (R05637, EC 4.6.1.12). Catalysed by 2-C-methyl-D-erythritol 4-phosphate cytidylyltransferase / 2-C-methyl-D-erythritol 2,4-cyclodiphosphate synthase: ispD.
6) 2-C-Methyl-D-erythritol 2,4-cyclodiphosphate => 1-Hydroxy-2-methyl-2-butenyl 4-diphosphate. 2-C-Methyl-D-erythritol 2,4-cyclodiphosphate + 2 Reduced ferredoxin <=> 1-Hydroxy-2-methyl-2-butenyl 4-diphosphate + H2O + 2 Oxidized ferredoxin (R08689, EC 1.17.7.1). Catalysed by (E)-4-hydroxy-3-methylbut-2-enyl-diphosphate synthase: ispG (Arad_4692). Alternatively: 1-Hydroxy-2-methyl-2-butenyl 4-diphosphate + H2O + Oxidized flavodoxin <=> 2-C-Methyl-D-erythritol 2,4-cyclodiphosphate + Reduced flavodoxin (R10859, EC 1.17.7.3). Catalysed by (E)-4-hydroxy-3-methylbut-2-enyl-diphosphate synthase: ispG.
7) 1-Hydroxy-2-methyl-2-butenyl 4-diphosphate => Isopentenyl diphosphate. 1-Hydroxy-2-methyl-2-butenyl 4-diphosphate + 2 Reduced ferredoxin + 2 H+ <=> Isopentenyl diphosphate + 2 Oxidized ferredoxin + H2O (R05884, EC 1.17.7.4). Catalysed by 4-hydroxy-3-methylbut-2-en-1-yl diphosphate reductase: ispH (Arad_1244).
8) Isopentenyl diphosphate <=> Dimethylallyl diphosphate. Reaction R01123. No gene is listed for this step.

C10-C20 isoprenoid biosynthesis, bacteria (module M00364, partly present)
1) Dimethylallyl diphosphate + Isopentenyl diphosphate => Geranyl diphosphate. Dimethylallyl diphosphate + Isopentenyl diphosphate <=> Diphosphate + Geranyl diphosphate (R01658, EC 2.5.1.1). Catalysed by farnesyl diphosphate synthase: ispA (Arad_4690).
2) Geranyl diphosphate + Isopentenyl diphosphate => trans,trans-Farnesyl diphosphate. Geranyl diphosphate + Isopentenyl diphosphate <=> Diphosphate + trans,trans-Farnesyl diphosphate (R02003, EC 2.5.1.10). Catalysed by farnesyl diphosphate synthase: ispA.
3) trans,trans-Farnesyl diphosphate + Isopentenyl diphosphate => Geranylgeranyl diphosphate. Reaction R02061. No gene is listed for this step.

Further reactions
* Acetyl-CoA <=> Acetoacetyl-CoA. 2 Acetyl-CoA <=> CoA + Acetoacetyl-CoA (R00238, EC 2.3.1.9). Catalysed by acetyl-CoA C-acetyltransferase: fadA (Arad_0815), Arad_4554, phbAch (Arad_4682).
* 1-Hydroxy-2-methyl-2-butenyl 4-diphosphate => Dimethylallyl diphosphate. Dimethylallyl diphosphate + 2 Oxidized ferredoxin + H2O <=> 1-Hydroxy-2-methyl-2-butenyl 4-diphosphate + 2 Reduced ferredoxin + 2 H+ (R08210, EC 1.17.7.4). Catalysed by 4-hydroxy-3-methylbut-2-en-1-yl diphosphate reductase: ispH.
* trans,trans-Farnesyl diphosphate => di-trans,poly-cis-Undecaprenyl diphosphate. trans,trans-Farnesyl diphosphate + 8 Isopentenyl diphosphate <=> di-trans,poly-cis-Undecaprenyl diphosphate + 8 Diphosphate (R06447, EC 2.5.1.31). Catalysed by undecaprenyl diphosphate synthase: uppS (Arad_2224).
* trans,trans-Farnesyl diphosphate => all-trans-Octaprenyl diphosphate. trans,trans-Farnesyl diphosphate + 5 Isopentenyl diphosphate <=> all-trans-Octaprenyl diphosphate + 5 Diphosphate (R09248, EC 2.5.1.90). Catalysed by octaprenyl-diphosphate synthase: ispB (Arad_1133).
